Apoptosis - Molothrus aeneus (bronzed cowbird)
KEGG pathway maen04210
Organism: Molothrus aeneus (bronzed cowbird) (Eukaryotes > Animals > Birds > Passeriformes)
Projected from a reference pathway through KEGG orthologs, so not all of it need apply to this organism.
Only part of this genome's gene assignments is listed here.
Class: Cellular Processes > Cell growth and death

## Interactions and regulation (reference wiring, genes placed by orthology)
  FASLG activates FAS.
  CFLAR inhibits 136558785 [CASP8] and 136558671 [CASP10].
  136558785 [CASP8] activates CASP6, CASP3 and CASP7.
  CASP6 inhibits ACTB/ACTG1/136562128 [ACTB_G1].
  CASP7 inhibits PARP1/PARP3 and ACTB/ACTG1/136562128 [ACTB_G1].
  CASP3 inhibits SPTAN1, PARP1/PARP3, DFFA and ACTB/ACTG1/136562128 [ACTB_G1].
  The complex of TRAF2 + ERN2/ERN1 activates MAP3K5.
  MAP3K5 activates MAPK10/MAPK8/MAPK9 by phosphorylation.
  MAPK10/MAPK8/MAPK9 inhibits BCL2L1 and BCL2 by phosphorylation.
  MAPK10/MAPK8/MAPK9 activates JUN and FOS by phosphorylation.
  BCL2 inhibits BAK1.
  BCL2L1 inhibits BAK1.
  FOS induces expression of FAS and FASLG.
  JUN induces expression of FAS and FASLG.
  EIF2AK3 phosphorylates EIF2S1.
  EIF2S1 activates ATF4.
  Calcium cation activates CAPN11/CAPN1/CAPN2.
  TNFRSF1A activates TRADD and the complex of TRAF2 + TRADD.
  TRADD activates 136558785 [CASP8] and 136558671 [CASP10].
  TRAF2 activates DAB2IP and MAP3K14.
  DAB2IP activates MAP3K5.
  MAP3K14 activates CHUK/IKBKB/IKBKG by phosphorylation.
  CHUK/IKBKB/IKBKG phosphorylates NFKBIA.
  NFKBIA dissociates from NFKB1/RELA.
  NFKB1/RELA induces expression of PTPN13, CFLAR, XIAP/136553317 [BIRC2_3], GADD45A/GADD45B/GADD45G, TRAF1/TRAF2 and BCL2L1.
  CTSB group (CTSB, CTSC, CTSH, CTSK, CTSL, CTSZ, 136568221 [CTSS]) inhibits BCL2L1, BCL2 and XIAP/136553317 [BIRC2_3].
  XIAP/136553317 [BIRC2_3] inhibits CASP9, CASP3 and CASP7.
  CASP9 inhibits PARP1/PARP3.
  CASP9 activates CASP6, CASP3 and CASP7.
  DIABLO inhibits XIAP/136553317 [BIRC2_3].
  SEPTIN4 inhibits XIAP/136553317 [BIRC2_3].
  HTRA2 inhibits XIAP/136553317 [BIRC2_3].
  CYCS activates CASP9.
  CYCS binds APAF1.
  APAF1 activates CASP9.
  NGF activates NTRK1.
  NTRK1 indirectly activates PIK3CB group (PIK3CB, PIK3CA, PIK3CD, PIK3R3, PIK3R2, PIK3R1) and KRAS/NRAS.
  KRAS/NRAS activates RAF1.
  RAF1 activates MAP2K1/MAP2K2 by phosphorylation.
  MAP2K1/MAP2K2 activates MAPK1 by phosphorylation.
  MAPK1 indirectly induces expression of BCL2.
  PIK3CB group activates Phosphatidylinositol-3,4,5-trisphosphate.
  Phosphatidylinositol-3,4,5-trisphosphate activates PDPK1.
  PDPK1 activates AKT3/AKT1/AKT2 by phosphorylation.
  AKT3/AKT1/AKT2 activates CHUK/IKBKB/IKBKG by phosphorylation.
  CSF2RB activates KRAS/NRAS.
  CSF2RB indirectly activates PIK3CB group.

## Genes
  PIK3CB (136560512): phosphatidylinositol-4,5-bisphosphate 3-kinase catalytic subunit alpha/beta/delta [K00922; EC 2.7.1.153]
  PIK3CA (136560860): phosphatidylinositol-4,5-bisphosphate 3-kinase catalytic subunit alpha/beta/delta [K00922; EC 2.7.1.153]
  PIK3CD (136565364): phosphatidylinositol-4,5-bisphosphate 3-kinase catalytic subunit alpha/beta/delta [K00922; EC 2.7.1.153]
  CTSC (136569968): cathepsin C [K01275; EC 3.4.14.1]
  CTSB (136555073): cathepsin B [K01363; EC 3.4.22.1]
  CTSL (136569196): cathepsin L [K01365; EC 3.4.22.15]
  CTSH (136562353): cathepsin H [K01366; EC 3.4.22.16]
  CAPN11 (136554542): calpain-1 [K01367; EC 3.4.22.52]
  CAPN1 (136570158): calpain-1 [K01367; EC 3.4.22.52]
  136568221: cathepsin S [K01368; EC 3.4.22.27]
  CTSK (136568367): cathepsin K [K01371; EC 3.4.22.38]
  APAF1 (136556375): apoptotic protease-activating factor [K02084]
  BCL2 (136562440): apoptosis regulator Bcl-2 [K02161]
  CASP2 (136571657): caspase 2 [K02186; EC 3.4.22.55]
  CASP3 (136555557): caspase 3 [K02187; EC 3.4.22.56]
  DFFA (136565395): DNA fragmentation factor, 45 kD, alpha subunit [K02310]
  PTPN13 (136555387): tyrosine-protein phosphatase non-receptor type 13 [K02374]
  NFKB1 (136555478): nuclear factor NF-kappa-B p105 subunit [K02580]
  NGF (136566361): nerve growth factor, beta [K02582]
  PIK3R3 (136559816): phosphoinositide-3-kinase regulatory subunit alpha/beta/delta [K02649]
  PIK3R2 (136566850): phosphoinositide-3-kinase regulatory subunit alpha/beta/delta [K02649]
  PIK3R1 (136568695): phosphoinositide-3-kinase regulatory subunit alpha/beta/delta [K02649]
  TNFRSF1A (136569186): tumor necrosis factor receptor superfamily member 1A [K03158]
  TRADD (136561381): tumor necrosis factor receptor type 1-associated DEATH domain protein [K03171]
  TRAF1 (136564662): TNF receptor-associated factor 1 [K03172]
  TRAF2 (136564649): TNF receptor-associated factor 2 [K03173; EC 2.3.2.27]
  NTRK1 (136568086): neurotrophic tyrosine kinase receptor type 1 [K03176; EC 2.7.10.1]
  EIF2S1 (136558031): translation initiation factor 2 subunit 1 [K03237]
  CAPN2 (136555285): calpain-2 [K03853; EC 3.4.22.53]
  RAF1 (136561708): RAF proto-oncogene serine/threonine-protein kinase [K04366; EC 2.7.11.1]
  MAP2K1 (136561931): mitogen-activated protein kinase kinase 1 [K04368; EC 2.7.12.2]
  MAP2K2 (136566876): mitogen-activated protein kinase kinase 2 [K04369; EC 2.7.12.2]
  MAPK1 (136564195): mitogen-activated protein kinase 1/3 [K04371; EC 2.7.11.24]
  ATF4 (136556987): cyclic AMP-dependent transcription factor ATF-4 [K04374]
  FOS (136557657): proto-oncogene protein c-fos [K04379]
  FASLG (136559809): tumor necrosis factor ligand superfamily member 6 [K04389]
  FAS (136559532): tumor necrosis factor receptor superfamily member 6 [K04390]
  CASP6 (136555955): caspase 6 [K04396; EC 3.4.22.59]
  CASP7 (136559482): caspase 7 [K04397; EC 3.4.22.60]
  136558785: caspase-8-like isoform X1 [K04398; EC 3.4.22.61]
  CASP9 (136565502): caspase 9 [K04399; EC 3.4.22.62]
  136558671: caspase 10 [K04400; EC 3.4.22.63]
  GADD45A (136560073): growth arrest and DNA-damage-inducible protein [K04402]
  GADD45B (136567031): growth arrest and DNA-damage-inducible protein [K04402]
  GADD45G (136568901): growth arrest and DNA-damage-inducible protein [K04402]
  MAP3K5 (136553924): mitogen-activated protein kinase kinase kinase 5 [K04426; EC 2.7.11.25]
  MAPK10 (136555388): mitogen-activated protein kinase 8/9/10 (c-Jun N-terminal kinase) [K04440; EC 2.7.11.24]
  MAPK8 (136559758): mitogen-activated protein kinase 8/9/10 (c-Jun N-terminal kinase) [K04440; EC 2.7.11.24]
  MAPK9 (136563238): mitogen-activated protein kinase 8/9/10 (c-Jun N-terminal kinase) [K04440; EC 2.7.11.24]
  JUN (136559918): transcription factor AP-1 [K04448]
  AKT3 (136554554): RAC serine/threonine-protein kinase [K04456; EC 2.7.11.1]
  AKT1 (136557839): RAC serine/threonine-protein kinase [K04456; EC 2.7.11.1]
  AKT2 (136569570): RAC serine/threonine-protein kinase [K04456; EC 2.7.11.1]
  MAP3K14 (136567444): mitogen-activated protein kinase kinase kinase 14 [K04466; EC 2.7.11.25]
  CHUK (136559336): inhibitor of nuclear factor kappa-B kinase subunit alpha [K04467; EC 2.7.11.10]
  BCL2L1 (136563992): Bcl-2-like 1 (apoptosis regulator Bcl-X) [K04570]
  TNFSF10 (136560539): tumor necrosis factor ligand superfamily member 10 [K04721]
  CFLAR (136558670): CASP8 and FADD-like apoptosis regulator [K04724]
  XIAP (136562630): E3 ubiquitin-protein ligase XIAP [K04725; EC 2.3.2.27]
  AIFM1 (136562444): apoptosis-inducing factor 1 [K04727; EC 1.-.-.-]
  NFKBIA (136557825): NF-kappa-B inhibitor alpha [K04734]
  RELA (136570181): transcription factor p65 [K04735]
  CSF2RB (136556689): cytokine receptor common subunit beta [K04738]
  ITPR1 (136561783): inositol 1,4,5-triphosphate receptor type 1 [K04958]
  ITPR2 (136556372): inositol 1,4,5-triphosphate receptor type 2 [K04959]
  136562128: actin beta/gamma 1 [K05692]
  ACTB (136563301): actin beta/gamma 1 [K05692]
  ACTG1 (136566662): actin beta/gamma 1 [K05692]
  SPTAN1 (136564554): spectrin alpha, non-erythrocytic (fodrin) [K06114]
  PDPK1 (136563408): 3-phosphoinositide dependent protein kinase-1 [K06276; EC 2.7.11.1]
  IKBKB (136567611): inhibitor of nuclear factor kappa-B kinase subunit beta [K07209; EC 2.7.11.10]
  IKBKG (136570004): inhibitor of nuclear factor kappa-B kinase subunit gamma [K07210]
  KRAS (136557374): GTPase KRas [K07827]
  NRAS (136566367): GTPase NRas [K07828]
  CTSZ (136563778): cathepsin X [K08568; EC 3.4.18.1]
  HTRA2 (136555791): HtrA serine peptidase 2 [K08669; EC 3.4.21.108]
  CYCS (136559466): cytochrome c [K08738]
  ERN2 (136563333): serine/threonine-protein kinase/endoribonuclease IRE1 [K08852; EC 2.7.11.1, 3.1.26.-]
  ERN1 (136566786): serine/threonine-protein kinase/endoribonuclease IRE1 [K08852; EC 2.7.11.1, 3.1.26.-]
  EIF2AK3 (136555766): eukaryotic translation initiation factor 2-alpha kinase 3 [K08860; EC 2.7.11.1]
  PIDD1 (136557904): leucine-rich repeats and death domain-containing protein [K10130]
  DIABLO (136564471): diablo [K10522]
  PARP3 (136561731): protein mono-ADP-ribosyltransferase 3/4 [K10798; EC 2.4.2.-]
  BAK1 (136566257): Bcl-2 homologous antagonist/killer [K14021]
  136553317: baculoviral IAP repeat-containing protein 2/3 [K16060]
  SEPTIN4 (136565013): septin 4 [K16943]
  DAB2IP (136564562): disabled homolog 2-interacting protein [K19901]
  PARP1 (136554339): poly [ADP-ribose] polymerase 1 [K24070; EC 2.4.2.30]
